Gut microbiome atlas model msp_0317: Steroid hormone biosynthesis
Organism: unclassified Clostridiales 5 (metagenomic species pangenome msp_0317)
4 reactions.
The model file names no subsystems; reactions are grouped by the subsystem or pathway that their identifiers have in BiGG, VMH, KEGG or MetaCyc, so a group may be only a fragment of its pathway.

reaction | equation | compartment | EC | gene rule | PMID
Cortolone:NAD+ oxidoreductase | NADH + H+ + Urocortisone -> NAD + Cortolone | cytosol | 1.1.1.53 | - | -
Cortol:NAD+ oxidoreductase | NADH + H+ + Urocortisol -> NAD + Cortol | cytosol | 1.1.1.53 | - | -
3alpha,20alpha,21-Trihydroxy-5beta-pregnane-11-one:NAD+ | NADH + H+ + 5beta-Pregnane-3alpha,21-diol-11,20-dione -> NAD + 3alpha,20alpha,21-Trihydroxy-5beta-pregnane-11-one | cytosol | 1.1.1.53 | - | -
Pregnanediol:NAD+ oxidoreductase | NADH + H+ + 3alpha-Hydroxy-5beta-pregnane-20-one -> NAD + Diol | cytosol | 1.1.1.53 | - | -